Pentose and glucuronate interconversions in Cryptosporidium parvum (strain Iowa II)
Subsystem of Path2Models BMID000000141179, a genome-scale metabolic model of Cryptosporidium parvum (strain Iowa II). It holds 2 reactions and 2 genes.
The model assigns no subsystems; reactions are grouped by the KEGG pathway of their KEGG reaction, so a group may be only a fragment of its pathway. Arrows are two-way because the pipeline did not curate directions.

- H2O + UDP-D-glucose(2-) + 2 NAD(+) <-> 3 H(+) + 2 NADH(2-) + UDP-alpha-D-glucuronate(3-) in the intracellular. UDP-glucose:NAD+ 6-oxidoreductase (EC 1.1.1.22), encoded by cgd8_920 or MetaCyc_CGD8_920_MONOMER.
- H(+) + diphosphate(3-) + UDP-D-glucose(2-) <-> H(+) + UTP (3-) + alpha-D-glucose 1-phosphate(2-) in the intracellular. UTP:alpha-D-glucose-1-phosphate uridylyltransferase (EC 2.7.7.9), no gene assigned.

Genes: cgd8_920, MetaCyc_CGD8_920_MONOMER